One CAZy family.
Activities in Family: Modules of approx 65 residues found on various enzymes active of chitin. Chitin-binding function demonstrated for the Cellvibrio japonicus CjLPMO10A protein.

The entry described above is Carbohydrate-Binding Module family CBM73.